# Protein homeostasis > protein quality control > cytosolic  Hsp70 chaperone system > nucleotide exchange factor (BAG)

Organism: Davidia involucrata
Source: MapMan bin assignment (PLAZA 5.0)

Genes assigned to this bin (8):
- Dinv28669
- Dinv39009
- Dinv32204
- Dinv28480
- Dinv08452
- Dinv09647
- Dinv21496
- Dinv35178

Identifier: 19.1.5.4
Parent bin: Protein homeostasis > protein quality control > cytosolic  Hsp70 chaperone system
